Xam_Biomass&Xanthan(completed_feb21)_model (davidoctaviobotero/Xpm_metabolic_model): Valine, leucine, and isoleucine metabolism
Organism: Xanthomonas phaseoli pv. manihotis str. CIO151
12 reactions and 14 genes.
The model file names no subsystems; reactions are grouped by the subsystem or pathway that their identifiers have in BiGG, VMH, KEGG or MetaCyc, so a group may be only a fragment of its pathway.

- (S)-3-Hydroxyisobutyryl-CoA + H2O => 3-Hydroxy-2-methylpropanoate + CoA + H+ in the cytosol. 3-hydroxyisobutyryl-CoA hydrolase (EC 3.1.2.4), encoded by 1185660.4.peg.1539 or 1185660.4.peg.1539.
- H+ + mmsa + NADH <=> 3-Hydroxy-2-methylpropanoate + NAD+ in the cytosol. 3-hydroxyisobutyrate dehydrogenase (EC 1.1.1.35), encoded by 1185660.4.peg.1540 or (1185660.4.peg.2234 or 1185660.4.peg.1548) or 1185660.4.peg.1540.
- 2-Methyl-3-acetoacetyl-CoA + CoA <=> Acetyl-CoA + Propanoyl-CoA in the cytosol. Acetyl-CoA C-acyltransferase (EC 2.3.1.16, 2.3.1.9), encoded by 1185660.4.peg.193 or 1185660.4.peg.1581 or 1185660.4.peg.2235.
- 3-Methyl-2-oxobutanoate + Acetyl-CoA + H2O => 3-Carboxy-3-hydroxy-4-methylpentanoate + CoA + H+ in the cytosol. 2-isopropylmalate synthase (EC 2.3.3.13), encoded by 1185660.4.peg.3284.
- Trans-2-Methylbut-2-enoyl-CoA + FADH2 => 2-Methylbutanoyl-CoA + FAD + H+ in the cytosol. 2-methylacyl-coa dehydrogenase, trans-2-Methylbut-2-enoyl-CoA forming (EC 1.3.99.3), encoded by 1185660.4.peg.1537.
- 3-Methylbut-2-enoyl-CoA + FADH2 => FAD + H+ + Isovaleryl-CoA in the cytosol. Isovaleryl-coa dehydrogenase (EC 1.3.8.4, 1.3.8.7, 1.3.99.10), encoded by 1185660.4.peg.256.
- (R)-2,3-Dihydroxy-3-methylbutanoate => 3-Methyl-2-oxobutanoate + H2O in the cytosol. Dihydroxy-acid dehydratase (2,3-dihydroxy-3-methylbutanoate) (EC 4.2.1.9), encoded by 1185660.4.peg.392.
- Pyruvate + L-Valine <=> 3-Methyl-2-oxobutanoate + L-Alanine in the cytosol. Valine-pyruvate aminotransferase (EC 2.6.1.66), encoded by 1185660.4.peg.1905.
- 3-Carboxy-4-methyl-2-oxopentanoate + H+ + NADH <=> 3-Carboxy-2-hydroxy-4-methylpentanoate + NAD+ in the cytosol. 3-isopropylmalate dehydrogenase (EC 1.1.1.85), encoded by 1185660.4.peg.3285 or 1185660.4.peg.3285.
- 3-Carboxy-4-methyl-2-oxopentanoate + H+ => 4-Methyl-2-oxopentanoate + CO2 in the cytosol. 2-Oxo-4-methyl-3-carboxypentanoate decarboxylation (EC 1.1.1.85), encoded by 1185660.4.peg.3285.
- 2-Methylprop-2-enoyl-CoA + FADH2 => FAD + H+ + Isobutyryl-CoA in the cytosol. 2-methylacyl-coa dehydrogenase, 2-Methylprop-2-enoyl-CoA forming (EC 1.3.8, 1.3.99.3), encoded by 1185660.4.peg.1537.
- 2 Isobutyryl-CoA + O2 => 2 2-Methylprop-2-enoyl-CoA + 2 H2O in the cytosol. Acyl CoA dehydrogenase  isobutyryl CoA (EC 1.3.99.2), encoded by 1185660.4.peg.1419.

Genes: 1185660.4.peg.1539, 1185660.4.peg.193, 1185660.4.peg.1581, 1185660.4.peg.2235, 1185660.4.peg.1537, 1185660.4.peg.256, 1185660.4.peg.1419, 1185660.4.peg.392, 1185660.4.peg.1540, 1185660.4.peg.2234, 1185660.4.peg.1548, 1185660.4.peg.3285, 1185660.4.peg.3284, 1185660.4.peg.1905